Organism: Pseudomonas cremoricolorata. Proteins placed by automatic annotation (unreviewed entries).

Member: glycine hydroxymethyltransferase (EC 2.1.2.1). Genes: glyA (LK03_08995, A0A089WJA3), glyA (LK03_04100, A0A089WPR4)
  (6R)-5,10-methylene-5,6,7,8-tetrahydrofolate + glycine + H2O = (6S)-5,6,7,8-tetrahydrofolate + L-serine [RHEA:15481]
Member: methylenetetrahydrofolate reductase (NADH) (EC 1.5.1.54); methylenetetrahydrofolate reductase [NAD(P)H] (EC 1.5.1.20). Genes: LK03_03570 (A0A089WPG1), LK03_19145 (A0A089WRN1)
  (6S)-5-methyl-5,6,7,8-tetrahydrofolate + NAD(+) = (6R)-5,10-methylene-5,6,7,8-tetrahydrofolate + NADH + H(+) [RHEA:19821]
Member: methylenetetrahydrofolate dehydrogenase (NADP(+)) (EC 1.5.1.5); methenyltetrahydrofolate cyclohydrolase (EC 3.5.4.9). Genes: folD (LK03_13145, A0A089WSQ5)
  (6R)-5,10-methylene-5,6,7,8-tetrahydrofolate + NADP(+) = (6R)-5,10-methenyltetrahydrofolate + NADPH [RHEA:22812]
  (6R)-5,10-methenyltetrahydrofolate + H2O = (6R)-10-formyltetrahydrofolate + H(+) [RHEA:23700]

Pathway: tetrahydrofolate interconversion (one-carbon metabolism) in Pseudomonas cremoricolorata.
